Glycolysis in Hyphomonas beringensis

Class: Carbohydrate degradation. Proteins placed by automatic annotation (unreviewed entries).

Sub-pathway: D-glyceraldehyde 3-phosphate and glycerone phosphate from D-glucose
Step 2 of 4: glucose-6-phosphate isomerase (EC 5.3.1.9). Genes: pgi (HY29_16230, A0A062UAT1)
  alpha-D-glucose 6-phosphate = beta-D-fructose 6-phosphate [RHEA:11816]

Sub-pathway: D-glyceraldehyde 3-phosphate from glycerone phosphate
Step 1 of 1: triose-phosphate isomerase (EC 5.3.1.1). Genes: tpiA (HY29_00130, A0A062UHL8)
  D-glyceraldehyde 3-phosphate = dihydroxyacetone phosphate [RHEA:18585]

Sub-pathway: pyruvate from D-glyceraldehyde 3-phosphate
Step 2 of 5: phosphoglycerate kinase (EC 2.7.2.3). Genes: pgk (HY29_14975, A0A062U1P2)
  (2R)-3-phosphoglycerate + ATP = (2R)-3-phospho-glyceroyl phosphate + ADP [RHEA:14801]
Step 3 of 5: phosphoglycerate mutase (2,3-diphosphoglycerate-dependent) (EC 5.4.2.11); phosphoglycerate mutase (2,3-diphosphoglycerate-independent) (EC 5.4.2.12). Genes: gpmA (HY29_10775, A0A062UGY2)
  (2R)-2-phosphoglycerate = (2R)-3-phosphoglycerate [RHEA:15901]
Step 4 of 5: phosphopyruvate hydratase (EC 4.2.1.11). Genes: eno (HY29_05420, A0A062U2K4)
  (2R)-2-phosphoglycerate = phosphoenolpyruvate + H2O [RHEA:10164]
Step 5 of 5: pyruvate kinase (EC 2.7.1.40). Genes: HY29_14225 (A0A062U241)
  pyruvate + ATP = phosphoenolpyruvate + ADP + H(+) [RHEA:18157]

Not placed at a step:
Other members. Genes: HY29_14985 (A0A062U934)
